biogenic amines and polyamines metabolic pathway
Mus musculus, Rat Genome Database Pathway Ontology annotations

Those metabolic reactions involved in the synthesis, utilization and/or degradation of biogenic amines and polyamines. Important biogenic amines are histamine, serotonin and the catecholamines.  Spermidine and spermine are examples of important polyamines.

Identifier: PW:0000211
Parent terms: is a classic metabolic pathway
Child terms with annotated genes: choline metabolic pathway (11); polyamine metabolic pathway (13); catecholamine metabolic pathway (6); biogenic amine biosynthetic pathway (6)
Evidence codes: ISS sequence or structural similarity

Genes annotated directly (2):
- Amd1 (S-adenosylmethionine decarboxylase 1): ISS PMID:10430362
- Odc1 (ornithine decarboxylase, structural 1): ISS PMID:10430362

Further genes annotated to more specific terms (26):
- Ache (acetylcholinesterase)
- Ahcy (S-adenosylhomocysteine hydrolase)
- Aldh7a1 (aldehyde dehydrogenase family 7, member A1)
- Azin1 (antizyme inhibitor 1)
- Bhmt (betaine-homocysteine methyltransferase)
- Chat (choline O-acetyltransferase)
- Chdh (choline dehydrogenase)
- Dbh (dopamine beta hydroxylase)
- Ddc (dopa decarboxylase)
- Mat2a (methionine adenosyltransferase 2A)
- Mat2b (methionine adenosyltransferase 2 non-catalytic beta subunit methionine)
- Mtr (5-methyltetrahydrofolate-homocysteine methyltransferase)
- Oaz1 (ornithine decarboxylase antizyme 1)
- Oaz2 (ornithine decarboxylase antizyme 2)
- Oaz3 (ornithine decarboxylase antizyme 3)
- Paox (polyamine oxidase (exo-N4-amino))
- Pemt (phosphatidylethanolamine N-methyltransferase)
- Pnmt (phenylethanolamine-N-methyltransferase)
- Qdpr (quinoid dihydropteridine reductase)
- Sardh (sarcosine dehydrogenase)
- Sat1 (spermidine/spermine N1-acetyl transferase 1)
- Slc18a2 (solute carrier family 18 (vesicular monoamine), member 2)
- Smox (spermine oxidase)
- Sms (spermine synthase)
- Srm (spermidine synthase)
- Th (tyrosine hydroxylase)
